EMBL GEMs Desulfocapsa sulfexigens DSM 10523: Vitamins and Cofactor Biosynthesis
Organism: Desulfocapsa sulfexigens DSM 10523
12 reactions and 11 genes.
The model file names no subsystems; reactions are grouped by the subsystem or pathway that their identifiers have in BiGG, VMH, KEGG or MetaCyc, so a group may be only a fragment of its pathway.

- Chorismate + H+ + IMP + Phosphoenolpyruvate → CO2 + 2 Phosphate + Pyruvate + Futalosine in the cytosol. Futalosine synthase, encoded by WP_015404959.1.
- H2O + Futalosine → Hypoxanthine + De-hypoxanthine futalosine in the cytosol. Futalosine hydrolase (EC 3.2.2.26), encoded by WP_052326993.1.
- 2 S-Adenosyl-L-methionine + 2 Flavodoxin reduced + De-hypoxanthine futalosine → 2 5'-Deoxyadenosine + 2 Flavodoxin semi oxidized + 2 L-Methionine + Cyclic de-hypoxanthine futalosine in the cytosol. Dehypoxanthinylfutalosine cyclase, encoded by WP_015404956.1 or WP_015404957.1.
- Cyclic de-hypoxanthine futalosine → 1,4-Dihydroxy-2-naphthoate + D-Glyceraldehyde in the cytosol. 1,4-dihydroxy-6-naphthoate synthase, encoded by WP_015404378.1.
- 4-Amino-5-hydroxymethyl-2-methylpyrimidine + CTP → 4-Amino-2-methyl-5-phosphomethylpyrimidine + CDP + H+ in the cytosol. Hydroxymethylpyrimidine kinase (CTP), encoded by WP_015403098.1.
- 4-Amino-5-hydroxymethyl-2-methylpyrimidine + UTP → 4-Amino-2-methyl-5-phosphomethylpyrimidine + H+ + UDP in the cytosol. Hydroxymethylpyrimidine kinase (UTP), encoded by WP_015403098.1.
- 4-Amino-5-hydroxymethyl-2-methylpyrimidine + GTP → 4-Amino-2-methyl-5-phosphomethylpyrimidine + GDP + H+ in the cytosol. Hydroxymethylpyrimidine kinase (GTP), encoded by WP_015403098.1.
- FADH2 + H+ + 5,10-Methylenetetrahydrofolate → 5-Methyltetrahydrofolate + FAD in the cytosol. 5,10-methylenetetrahydrofolate reductase (FADH2) (EC 1.7.99.5), encoded by WP_015405374.1.
- D-4'-Phosphopantothenate + CTP + L-Cysteine → N-((R)-4-Phosphopantothenoyl)-L-cysteine + CDP + H+ + Phosphate in the cytosol. Phosphopantothenate-cysteine ligase (EC 6.3.2.5), encoded by WP_015404710.1.
- 2 S-Adenosyl-L-methionine + Coproporphyrinogen III + 2 NADPH + 2 Ferredoxin (oxidized form 4:2) → 2 CO2 + 2 5'-Deoxyadenosine + 2 H+ + 2 L-Methionine + 2 NADP+ + Protoporphyrinogen IX + 2 Ferredoxin (reduced form 4:2) in the cytosol. Oxygen Independent coproporphyrinogen-III oxidase, encoded by WP_015403376.1.
- 2-C-methyl-D-erythritol 2,4-cyclodiphosphate + H+ + Ferredoxin (reduced form 4:2) → 1-hydroxy-2-methyl-2-(E)-butenyl 4-diphosphate + H2O + Ferredoxin (oxidized form 4:2) in the cytosol. 2C-methyl-D-erythritol 2,4 cyclodiphosphate dehydratase, encoded by WP_015404319.1.
- 3 FAD + Protoporphyrinogen IX → 3 FADH2 + Protoporphyrin in the cytosol. Protoporphyrinogen oxidase (anaerobic, FAD), encoded by WP_015403859.1.

Genes: WP_015403376.1, WP_015404378.1, WP_015404956.1, WP_015404957.1, WP_052326993.1, WP_015404959.1, WP_015403098.1, WP_015404319.1, WP_015405374.1, WP_015404710.1, WP_015403859.1